Sulfur metabolism - Microbacterium jiangjiandongii
KEGG pathway mji00920
Organism: Microbacterium jiangjiandongii (Prokaryotes > Bacteria > Actinomycetota > Microbacterium)
Projected from a reference pathway through KEGG orthologs, so not all of it need apply to this organism.
Only part of this genome's gene assignments is listed here.
Class: Metabolism > Energy metabolism

[Cysteine biosynthesis, serine => cysteine (module M00021, complete in this genome)]
(1) L-Serine => O-Acetyl-L-serine. L-Serine + Acetyl-CoA <=> O-Acetyl-L-serine + CoA (R00586, EC 2.3.1.30). Catalysed by serine O-acetyltransferase: cysE (QNO14_03875).
(2) O-Acetyl-L-serine + Hydrogen sulfide => L-Cysteine. O-Acetyl-L-serine + Hydrogen sulfide <=> L-Cysteine + Acetate (R00897, EC 2.5.1.47). Catalysed by cysteine synthase: cysK (QNO14_03880).

[Modules complete in this genome]
Cysteine biosynthesis, serine => cysteine (M00021)
